S-adenosylmethioninamine biosynthesis in Pseudogymnoascus destructans 20631-21

Class: Amine and polyamine biosynthesis. Proteins placed by automatic annotation (unreviewed entries).

Other members. Genes: GMDG_06514 (L8FTX5)
